2509433.3 (emmamglass/ProbioticsAndWomensHealth): Limonene and pinene degradation
Organism: Senegalimassilia faecalis
3 reactions and 3 genes.
The model file names no subsystems; reactions are grouped by the subsystem or pathway that their identifiers have in BiGG, VMH, KEGG or MetaCyc, so a group may be only a fragment of its pathway.
Gene identifiers with a prefix, such as tphg:FUT81_14125, appear to be sequence matches in KEGG and can belong to other species.

1. 4-isopropenyl-7-methyloxepan-2-one lactonohydrolase (rxn14136_c), EC 3.1.1.83
   (4S,7R)-4-Isopropenyl-7-methyl-2-oxo-oxepanone + H2O → (3S)-6-Hydroxy-3-isopropenyl-heptanoate + H+  (cytosol)
   Genes: tphg:FUT81_14125 or lmoi:VV02_08280

2. cis-2-Methyl-5-isopropylhexa-2,5-dienoyl-CoA hydro-lyase (rxn04274_c), EC 4.2.1.17
   cis-2-Methyl-5-isopropylhexa-2,5-dienoyl-CoA + H2O ⇌ 3-Hydroxy-2,6-dimethyl-5-methylene-heptanoyl-CoA  (cytosol)
   Genes: mphl:MPHLCCUG_01533

3. trans-2-Methyl-5-isopropylhexa-2,5-dienoyl-CoA hydro-lyase (rxn04275_c), EC 4.2.1.17
   trans-2-Methyl-5-isopropylhexa-2,5-dienoyl-CoA + H2O ⇌ 3-Hydroxy-2,6-dimethyl-5-methylene-heptanoyl-CoA  (cytosol)
   Genes: mphl:MPHLCCUG_01533

Genes: tphg:FUT81_14125, lmoi:VV02_08280, mphl:MPHLCCUG_01533